MapMan bin: Protein biosynthesis > organelle machinery > mitochondrial ribosome > mitochondrial ribosome-associated proteins > ribosome biogenesis GTPase (SIN2)
Species: Cardamine hirsuta
Database: MapMan bin assignment (PLAZA 5.0)
Identifier: 17.7.1.3.3
Parent bin: Protein biosynthesis > organelle machinery > mitochondrial ribosome > mitochondrial ribosome-associated proteins

Genes assigned to this bin (1):
- CARHR136750
